Pathway: Arachidonic acid metabolism - Heliangelus exortis (tourmaline sunangel)
KEGG pathway hek00590
Organism: Heliangelus exortis (tourmaline sunangel)
Genes are placed on KEGG's reference pathway by orthology. The organism may not use every step.
Only part of this genome's gene assignments is listed here.
Class: Metabolism > Lipid metabolism

## Reactions
Phosphatidylcholine <=> Arachidonate. Phosphatidylcholine + H2O <=> 1-Acyl-sn-glycero-3-phosphocholine + Arachidonate (R01317, EC 3.1.1.4). Catalysed by secretory phospholipase A2: PLA2G12A (139795725), PLA2G12B (139798385), LOC139803359 (139803359), PLA2G10 (139804071), PLA2G1B (139804975); phospholipase B1, membrane-associated: PLB1 (139794180); cytosolic phospholipase A2: PLA2G4F (139796514), LOC139796517 (139796517), LOC139796520 (139796520), LOC139796521 (139796521), LOC139796522 (139796522), LOC139796523 (139796523), LOC139796527 (139796527), LOC139796528 (139796528), LOC139796529 (139796529), PLA2G4A (139799272).
Arachidonate => Prostaglandin G2. Arachidonate + 2 Oxygen <=> Prostaglandin G2 (R01590, EC 1.14.99.1). Catalysed by prostaglandin-endoperoxide synthase 1: PTGS1 (139806358); prostaglandin-endoperoxide synthase 2: PTGS2 (139799270).
Prostaglandin G2 => Prostaglandin H2. Prostaglandin H2 + Acceptor + H2O <=> Prostaglandin G2 + Reduced acceptor (R00073, EC 1.14.99.1). Catalysed by prostaglandin-endoperoxide synthase 1: PTGS1; prostaglandin-endoperoxide synthase 2: PTGS2.
Prostaglandin H2 <=> Prostaglandin D2 (R02266, EC 5.3.99.2). Catalysed by prostaglandin-H2 D-isomerase / glutathione transferase: HPGDS (139795780).
Leukotriene A4 => Leukotriene B4. Leukotriene A4 + H2O <=> Leukotriene B4 (R03057, EC 3.3.2.6). Catalysed by leukotriene-A4 hydrolase: LTA4H (139805759).
Leukotriene C4 => Leukotriene D4. Leukotriene C4 + H2O <=> Leukotriene D4 + L-Glutamate (R09875, EC 3.4.19.14). Catalysed by gamma-glutamyltranspeptidase / glutathione hydrolase / leukotriene-C4 hydrolase: GGT1 (139805173), GGT5 (139805174).
Arachidonate => 20-HETE. Arachidonate + [Reduced NADPH---hemoprotein reductase] + Oxygen <=> 20-HETE + [Oxidized NADPH---hemoprotein reductase] + H2O (R07041, EC 1.14.14.80). Catalysed by long-chain fatty acid omega-monooxygenase: CYP2U1 (139795706).
Arachidonate => 19(S)-HETE. Arachidonate + [Reduced NADPH---hemoprotein reductase] + Oxygen <=> 19(S)-HETE + [Oxidized NADPH---hemoprotein reductase] + H2O (R07046, EC 1.14.14.80). Catalysed by long-chain fatty acid omega-monooxygenase: CYP2U1.
